# Glutathione metabolism - Methylobacterium oryzae
KEGG pathway mor00480
Organism: Methylobacterium oryzae (Prokaryotes > Bacteria > Alphaproteobacteria > Methylobacterium)
Derived from the reference map by orthology, which does not show that the pathway is active here.
Class: Metabolism > Metabolism of other amino acids

Glutathione biosynthesis, glutamate => glutathione (module M00118, complete in this genome):
1) L-Glutamate => gamma-L-Glutamyl-L-cysteine. ATP + L-Glutamate + L-Cysteine <=> ADP + Orthophosphate + gamma-L-Glutamyl-L-cysteine (R00894, EC 6.3.2.2). Catalysed by glutamate---cysteine ligase: MOC_5956; glutamate---cysteine ligase / carboxylate-amine ligase: MOC_4442.
2) gamma-L-Glutamyl-L-cysteine => Glutathione. ATP + gamma-L-Glutamyl-L-cysteine + Glycine <=> ADP + Orthophosphate + Glutathione (R00497, EC 6.3.2.3). Catalysed by glutathione synthase: gshB (MOC_1086).

Further reactions:
  5-Oxoproline => L-Glutamate. ATP + 5-Oxoproline + 2 H2O <=> ADP + Orthophosphate + L-Glutamate (R00251, EC 3.5.2.9). Catalysed by 5-oxoprolinase (ATP-hydrolysing) subunit A: MOC_3717, MOC_3856; 5-oxoprolinase (ATP-hydrolysing) subunit B: MOC_3718; 5-oxoprolinase (ATP-hydrolysing) subunit C: MOC_3858.
  NADPH + Glutathione disulfide => NADP+ + Glutathione. 2 Glutathione + NADP+ <=> Glutathione disulfide + NADPH + H+ (R00115, EC 1.8.1.7). Catalysed by glutathione reductase (NADPH): gor (MOC_3063).
  Glutathione => Glutathione disulfide. Hydrogen peroxide + 2 Glutathione <=> Glutathione disulfide + 2 H2O (R00274, EC 1.11.1.9). Catalysed by glutathione peroxidase: MOC_4484, MOC_1064.
  Glutathione => Cys-Gly + L-Glutamate. Glutathione + H2O <=> Cys-Gly + L-Glutamate (R00494, EC 3.4.19.13). Catalysed by gamma-glutamyltranspeptidase / glutathione hydrolase: MOC_5784, MOC_0121, ggt (MOC_1899).
  Cys-Gly => Glycine + L-Cysteine. Cys-Gly + H2O <=> L-Cysteine + Glycine (R00899, EC 3.4.11.1, 3.4.11.2). Catalysed by leucyl aminopeptidase: MOC_4104, MOC_0714; aminopeptidase N: pepN (MOC_2797).
  Glutathione + L-Amino acid => (5-L-Glutamyl)-L-amino acid + Cys-Gly. Glutathione + L-Amino acid <=> Cys-Gly + (5-L-Glutamyl)-L-amino acid (R01262, EC 2.3.2.2). Catalysed by gamma-glutamyltranspeptidase / glutathione hydrolase: MOC_5784, MOC_0121, ggt.
  RX + Glutathione => R-S-Glutathione. RX + Glutathione <=> Halide + R-S-Glutathione (R03522, EC 2.5.1.18). Catalysed by glutathione S-transferase: MOC_5892, MOC_4836, MOC_3289, MOC_3514, MOC_3521, MOC_2755, MOC_4085, MOC_4109, MOC_3823, MOC_5695, MOC_3108, MOC_5645.
  R-S-Glutathione => R-S-Cysteinylglycine + L-Glutamate. R-S-Glutathione + H2O <=> R-S-Cysteinylglycine + L-Glutamate (R03916, EC 2.3.2.2). Catalysed by gamma-glutamyltranspeptidase / glutathione hydrolase: MOC_5784, MOC_0121, ggt.
  R-S-Cysteinylglycine => S-Substituted L-cysteine + Glycine. R-S-Cysteinylglycine + H2O <=> S-Substituted L-cysteine + Glycine (R04951, EC 3.4.11.1, 3.4.11.2). Catalysed by leucyl aminopeptidase: MOC_4104, MOC_0714; aminopeptidase N: pepN.
  Glutathione <=> Cys-Gly + 5-Oxoproline (R11861, EC 4.3.2.7). Catalysed by glutathione-specific gamma-glutamylcyclotransferase: MOC_2420.
  Glutathione => Glutathione disulfide. 2 Glutathione + ROOH <=> Glutathione disulfide + H2O + ROH (R12578, EC 1.11.1.27). Catalysed by glutaredoxin/glutathione-dependent peroxiredoxin: MOC_4470.
  NADP+ => NADPH. Isocitrate + NADP+ <=> 2-Oxoglutarate + CO2 + NADPH + H+ (R00267, EC 1.1.1.42). Catalysed by isocitrate dehydrogenase: MOC_6269.
  NADP+ => NADPH. 6-Phospho-D-gluconate + NADP+ <=> D-Ribulose 5-phosphate + CO2 + NADPH + H+ (R01528, EC 1.1.1.44). Catalysed by 6-phosphogluconate dehydrogenase: gnd (MOC_2732).
  NADP+ => NADPH. beta-D-Glucose 6-phosphate + NADP+ <=> D-Glucono-1,5-lactone 6-phosphate + NADPH + H+ (R02736, EC 1.1.1.363, 1.1.1.49). Catalysed by glucose-6-phosphate 1-dehydrogenase: MOC_4456, zwf (MOC_4977).
  L-Ornithine => Putrescine. L-Ornithine <=> Putrescine + CO2 (R00670, EC 4.1.1.17). Catalysed by ornithine decarboxylase: MOC_5074, MOC_5343.

Modules complete in this genome:
  Glutathione biosynthesis, glutamate => glutathione (M00118)
